AGORA2 Christensenella timonensis DSM 102800: Purine synthesis
Organism: Christensenella timonensis DSM 102800
12 reactions and 11 genes.

- N6-(1,2-Dicarboxyethyl)-AMP ⇌ AMP + Fumarate in the cytosol. adenylsuccinate lyase (EC 4.3.2.2), encoded by BN6471_RS09370 or BN6471_RS09370.
- (S)-2-[5-Amino-1-(5-phospho-D-ribosyl)imidazole-4-carboxamido]succinate ⇌ 5-Amino-1-(5-Phospho-D-ribosyl)imidazole-4-carboxamide + Fumarate in the cytosol. adenylosuccinate lyase (EC 4.3.2.2), encoded by BN6471_RS09370.
- 10-Formyltetrahydrofolate + 5-Amino-1-(5-Phospho-D-ribosyl)imidazole-4-carboxamide ⇌ 5-Formamido-1-(5-phospho-D-ribosyl)imidazole-4-carboxamide + 5,6,7,8-Tetrahydrofolate in the cytosol. Phosphoribosylaminoimidazolecarboxamide Formyltransferase (EC 2.1.2.3), encoded by BN6471_RS09915.
- H2O + IMP ⇌ 5-Formamido-1-(5-phospho-D-ribosyl)imidazole-4-carboxamide in the cytosol. IMP Cyclohydrolase (EC 2.1.2.3, 3.5.4.10), encoded by BN6471_RS09915.
- 5-Amino-4-imidazolecarboxyamide + 5-Phospho-alpha-D-ribose 1-diphosphate → 5-Amino-1-(5-Phospho-D-ribosyl)imidazole-4-carboxamide + H+ + Diphosphate in the cytosol. 1-(5-Phosphoribosyl)-5-amino-4-imidazolecarboxamide:pyrophosphate phosphoribosyltransferase, encoded by BN6471_RS08050.
- 5-amino-1-(5-phospho-D-ribosyl)imidazole-4-carboxylate ⇌ 5-phosphoribosyl-5-carboxyaminoimidazole in the cytosol. phosphoribosylaminoimidazole carboxylase (mutase rxn) (EC 5.4.99.18), encoded by BN6471_RS09940.
- L-glutamine + H2O + 5-Phospho-alpha-D-ribose 1-diphosphate → L-glutamate + Diphosphate + 5-Phospho-beta-D-ribosylamine in the cytosol. Glutamine Phosphoribosyldiphosphate Amidotransferase (EC 2.4.2.14), encoded by BN6471_RS10600 or BN6471_RS09930.
- ATP + Glycine + 5-Phospho-beta-D-ribosylamine → ADP + N1-(5-Phospho-D-ribosyl)glycinamide + H+ + phosphate in the cytosol. phosphoribosylglycinamide synthetase (EC 6.3.4.13), encoded by BN6471_RS09910.
- 10-Formyltetrahydrofolate + N1-(5-Phospho-D-ribosyl)glycinamide → N2-Formyl-N1-(5-phospho-D-ribosyl)glycinamide + H+ + 5,6,7,8-Tetrahydrofolate in the cytosol. phosphoribosylglycinamide formyltransferase, irreversible (EC 2.1.2.2), encoded by BN6471_RS09920.
- ATP + N2-Formyl-N1-(5-phospho-D-ribosyl)glycinamide + L-glutamine + H2O → ADP + 2-(Formamido)-N1-(5-phospho-D-ribosyl)acetamidine + L-glutamate + H+ + phosphate in the cytosol. Phosphoribosylformylglycinamidine Synthase (EC 6.3.5.3), encoded by BN6471_RS03640 and BN6471_RS03640.
- ATP + 2-(Formamido)-N1-(5-phospho-D-ribosyl)acetamidine → ADP + 5-amino-1-(5-phospho-D-ribosyl)imidazole + 2 H+ + phosphate in the cytosol. phosphoribosylaminoimidazole synthase (EC 6.3.3.1), encoded by BN6471_RS09925.
- 5-amino-1-(5-phospho-D-ribosyl)imidazole-4-carboxylate + L-aspartate + ATP → (S)-2-[5-Amino-1-(5-phospho-D-ribosyl)imidazole-4-carboxamido]succinate + ADP + H+ + phosphate in the cytosol. phosphoribosylaminoimidazolesuccinocarboxamide synthase (EC 6.3.2.6), encoded by BN6471_RS09935.

Genes: BN6471_RS09370, BN6471_RS08050, BN6471_RS09915, BN6471_RS09940, BN6471_RS09920, BN6471_RS10600, BN6471_RS09930, BN6471_RS09910, BN6471_RS09925, BN6471_RS09935, BN6471_RS03640